L-proline biosynthesis in Caldimicrobium thiodismutans

Class: Amino-acid biosynthesis. Proteins placed by automatic annotation (unreviewed entries).

Sub-pathway: L-glutamate 5-semialdehyde from L-glutamate
Step 1 of 2: glutamate 5-kinase (EC 2.7.2.11). Genes: proB (THC_0903, A0A0U5AVJ4)
  L-glutamate + ATP = L-glutamyl 5-phosphate + ADP [RHEA:14877]
Step 2 of 2: glutamate-5-semialdehyde dehydrogenase (EC 1.2.1.41). Genes: proA (THC_0963, A0A0U5AHH4)
  L-glutamate 5-semialdehyde + phosphate + NADP(+) = L-glutamyl 5-phosphate + NADPH + H(+) [RHEA:19541]

Sub-pathway: L-proline from L-glutamate 5-semialdehyde
Step 1 of 1: pyrroline-5-carboxylate reductase (EC 1.5.1.2). Genes: proC (THC_1268, A0A0U5ANI4)
  L-proline + NAD(+) = (S)-1-pyrroline-5-carboxylate + NADH + 2 H(+) [RHEA:14105]
  L-proline + NADP(+) = (S)-1-pyrroline-5-carboxylate + NADPH + 2 H(+) [RHEA:14109]
